Organism: Erithacus rubecula. Proteins placed by automatic annotation (unreviewed entries).

Member: phosphatidylinositol N-acetylglucosaminyltransferase (EC 2.4.1.198). Genes: Piga (ERIRUB_R03371, A0A7K7GWZ0)
  a 1,2-diacyl-sn-glycero-3-phospho-(1D-myo-inositol) + UDP-N-acetyl-alpha-D-glucosamine = a 6-(N-acetyl-alpha-D-glucosaminyl)-1-(1,2-diacyl-sn-glycero-3-phospho)-1D-myo-inositol + UDP + H(+) [RHEA:14789]
Other members. Genes: Pigf (ERIRUB_R01570, A0A7K7G250), Pigm (ERIRUB_R04319, A0A7K7G7B2), Pigl (ERIRUB_R05701, A0A7K7G7H6), Pigs (ERIRUB_R10476, A0A7K7G7N1), Pign (ERIRUB_R13824, A0A7K7GAR1), Pigh (ERIRUB_R13242, A0A7K7GBB8), Pigc (ERIRUB_R09061, A0A7K7GKQ9), Pigw (ERIRUB_R09265, A0A7K7GN08), Pigo (ERIRUB_R12722, A0A7K7GS20), Pigu (ERIRUB_R03582, A0A7K7GSR2), Pigg (ERIRUB_R06793, A0A7K7GV40), Pigp (ERIRUB_R02342, A0A7K7GVB9), Pigk (ERIRUB_R07378, A0A7K7GWM2), Pigx (ERIRUB_R13316, A0A7K7H2Z3)

Pathway: glycosylphosphatidylinositol-anchor biosynthesis (glycolipid biosynthesis) in Erithacus rubecula.
